Ubiquinone biosynthesis in Aquicella siphonis

Class: Cofactor biosynthesis. Proteins placed by automatic annotation (unreviewed entries).

Member: 4-hydroxybenzoate polyprenyltransferase (EC 2.5.1.39). Genes: ubiA (AQUSIP_19880, A0A5E4PI95)
  all-trans-octaprenyl diphosphate + 4-hydroxybenzoate = 4-hydroxy-3-(all-trans-octaprenyl)benzoate + diphosphate [RHEA:27782]
Member: 2-methoxy-6-polyprenyl-1,4-benzoquinol methylase (EC 2.1.1.201); demethylmenaquinone methyltransferase (EC 2.1.1.163). Genes: ubiE_2 (AQUSIP_21950, A0A5E4PK38)
  a 2-methoxy-6-(all-trans-polyprenyl)benzene-1,4-diol + S-adenosyl-L-methionine = a 5-methoxy-2-methyl-3-(all-trans-polyprenyl)benzene-1,4-diol + S-adenosyl-L-homocysteine + H(+) [RHEA:28286]
  a 2-demethylmenaquinol + S-adenosyl-L-methionine = a menaquinol + S-adenosyl-L-homocysteine + H(+) [RHEA:42640]
Member: 3-demethylubiquinol 3-O-methyltransferase (EC 2.1.1.64); 2-polyprenyl-6-hydroxyphenol methylase (EC 2.1.1.222). Genes: ubiG_2 (AQUSIP_14050, A0A5E4PGE6)
  a 3-demethylubiquinol + S-adenosyl-L-methionine = a ubiquinol + S-adenosyl-L-homocysteine + H(+) [RHEA:44380]
  a 3-(all-trans-polyprenyl)benzene-1,2-diol + S-adenosyl-L-methionine = a 2-methoxy-6-(all-trans-polyprenyl)phenol + S-adenosyl-L-homocysteine + H(+) [RHEA:31411]
Member: 3-demethoxyubiquinol 3-hydroxylase (EC 1.14.99.60). Genes: coq7 (AQUSIP_00210, A0A5E4PCY2)
  a 5-methoxy-2-methyl-3-(all-trans-polyprenyl)benzene-1,4-diol + AH2 + O2 = a 3-demethylubiquinol + A + H2O [RHEA:50908]
Other members. Genes: ubiK (AQUSIP_00850, A0A5E4PEH5), ubiI (AQUSIP_01770, A0A5E4PEQ5), ubiB (AQUSIP_21970, A0A5E4PIH8), ubiJ (AQUSIP_21960, A0A5E4PII9), ubiH (AQUSIP_21730, A0A5E4PKV9)
